Organism: Cryobacterium melibiosiphilum. Proteins placed by automatic annotation (unreviewed entries).

Member: aconitate hydratase (EC 4.2.1.3). Genes: acnA (D6T64_07840, A0A3A5MJG1)
  citrate = D-threo-isocitrate [RHEA:10336]
Member: methylisocitrate lyase (EC 4.1.3.30). Genes: prpB (D6T64_14315, A0A3A5MDD6)
  (2S,3R)-3-hydroxybutane-1,2,3-tricarboxylate = pyruvate + succinate [RHEA:16809]
Member: 3-isopropylmalate dehydratase (EC 4.2.1.33). Genes: leuC (D6T64_21460, A0A3A5M7M3)
  (2R,3S)-3-isopropylmalate = (2S)-2-isopropylmalate [RHEA:32287]

Pathway: propanoate degradation (organic acid metabolism) in Cryobacterium melibiosiphilum.
